Gut microbiome atlas model msp_0094: Butanoate metabolism
Organism: unclassified Roseburia (metagenomic species pangenome msp_0094)
8 reactions.
The model file names no subsystems; reactions are grouped by the subsystem or pathway that their identifiers have in BiGG, VMH, KEGG or MetaCyc, so a group may be only a fragment of its pathway.

1. butyraldehyde:NAD+ oxidoreductase (CoA-acetylating), EC 1.2.1.10, 1.2.1.57
   NAD + CoA + Butanal => NADH + H+ + Butyryl-CoA  (cytosol)

2. Butanoyl-CoA:orthophosphate butanoyltransferase, EC 2.3.1.19
   Phosphate + H+ + Butyryl-CoA <=> CoA + Butanoylphosphate  (cytosol)

3. 4-Hydroxybutanoate:NAD+ oxidoreductase, EC 1.1.1.61
   NADH + H+ + 4-Oxobutanoate => NAD + 4-Hydroxybutanoate  (cytosol)

4. acetyl-CoA: 4-hydroxybutanoate CoA transferase, EC 2.8.3.-
   Acetyl-CoA + 4-Hydroxybutanoate <=> Acetate + 4-Hydroxybutyryl-CoA  (cytosol)

5. 4-hydroxybutyryl-CoA dehydratase, EC 4.2.1.120
   4-Hydroxybutyryl-CoA <=> H2O + 3-Butenoyl-CoA  (cytosol)

6. Vinylacetyl-CoA delta3-delta2-isomerase, EC 5.3.3.3
   3-Butenoyl-CoA <=> Crotonyl-CoA  (cytosol)

7. Acetoin:NAD+ oxidoreductase, EC 1.1.1.5, 1.1.1.4
   NADH + H+ + DTYL => NAD + ACTN  (cytosol)

8. 3-Butyn-1-al:NAD+ oxidoreductase, EC 1.2.1.3
   H2O + NAD + 3-Butyn-1-al => NADH + 2 H+ + 3-Butynoate  (cytosol)